# Pnisr
Organism: Mus musculus (translated from human by orthology)
Identifier: A2AJT4
Protein name: Arginine/serine-rich protein PNISR

Regulation collected from pathway and interaction resources:
1. Atm (Serine-protein kinase ATM) acts on Pnisr [SPIKE; PMID 17525332]
2. Ar (Androgen receptor) regulates transcription of Pnisr [HTRIdb; PMID 20610535]
3. Foxp3 (Forkhead box protein P3) regulates transcription of Pnisr [HTRIdb; PMID 20554955]
4. Binding partners, no direction known: Apc [SPIKE; PMID 20936779]; Pnn [HPRD, Lit-BM-17; PMID 14578391]